Biosynthesis of various plant secondary metabolites - Vibrio sinaloensis
KEGG pathway vsi00999
Organism: Vibrio sinaloensis (Prokaryotes > Bacteria > other Gammaproteobacteria > Vibrio)
The steps and any description are KEGG's general ones. This genome's genes are matched to them by orthology.
Only part of this genome's gene assignments is listed here.
Class: Metabolism > Biosynthesis of other secondary metabolites

Reactions:
L-Methionine => S-Adenosyl-L-methionine. Orthophosphate + Diphosphate + S-Adenosyl-L-methionine <=> ATP + L-Methionine + H2O (R00177, EC 2.5.1.6). Catalysed by S-adenosylmethionine synthetase: metK (MTO69_11780).
cis-beta-D-Glucosyl-2-hydroxycinnamate => cis-2-Hydroxycinnamate. cis-beta-D-Glucosyl-2-hydroxycinnamate + H2O <=> cis-2-Hydroxycinnamate + D-Glucose (R04998, EC 3.2.1.21). Catalysed by beta-glucosidase: MTO69_15945.
3-Dehydroshikimate => 3,5-Dehydroshikimate. 3-Dehydroshikimate + NADP+ <=> 3,5-Dehydroshikimate + NADPH + H+ (R12885, EC 1.1.1.25). Catalysed by shikimate dehydrogenase: aroE (MTO69_00215).
